Phytohormone action > gibberellin > biosynthesis > gibberellin 20-oxidase
Digitaria exilis, MapMan bin assignment (PLAZA 5.0)

Identifier: 11.6.1.5
Parent bin: Phytohormone action > gibberellin > biosynthesis

Genes assigned to this bin (8):
- Dexi2A01G0004000
- Dexi2B01G0003800
- Dexi3A01G0023530
- Dexi3B01G0024250
- Dexi5A01G0034530
- Dexi5B01G0034620
- Dexi9A01G0000420
- Dexi9B01G0000410
